RNA biosynthesis > transcriptional regulation > MYB  transcription factor superfamily > transcription factor (REVEILLE)
Amborella trichopoda, MapMan bin assignment (PLAZA 5.0)

Identifier: 15.5.2.4
Parent bin: RNA biosynthesis > transcriptional regulation > MYB  transcription factor superfamily

Genes assigned to this bin (4):
ATR0594G193 ATR0661G101 ATR0661G164 ATR0807G202
